Citric Acid Cycle in Hirschia maritima DSM 19733
Subsystem of EMBL GEMs Hirschia maritima DSM 19733, a genome-scale metabolic model of Hirschia maritima DSM 19733. It holds 10 reactions and 10 genes.
The model file names no subsystems; reactions are grouped by the subsystem or pathway that their identifiers have in BiGG, VMH, KEGG or MetaCyc, so a group may be only a fragment of its pathway.

1. Oxoglutarate dehydrogenase (dihydrolipoamide S-succinyltransferase), EC 2.3.1.61
   Coenzyme A + S Succinyldihydrolipoamide => Succinyl-CoA + Dihydrolipoamide  (cytosol)
   Genes: WP_018995786.1

2. Succinyl-CoA synthetase (ADP-forming), EC 6.2.1.5
   ATP + Coenzyme A + Succinate <=> ADP + Phosphate + Succinyl-CoA  (cytosol)
   Genes: WP_018995783.1 and WP_018995784.1

3. Fumarase, EC 4.2.1.2
   Fumarate + H2O <=> L-Malate  (cytosol)
   Genes: WP_018997803.1

4. Malate dehydrogenase, EC 1.1.1.37
   L-Malate + Nicotinamide adenine dinucleotide <=> H+ + Nicotinamide adenine dinucleotide - reduced + Oxaloacetate  (cytosol)
   Genes: WP_026296597.1

5. Citrate synthase, EC 2.3.3.3
   Acetyl-CoA + H2O + Oxaloacetate => Citrate + Coenzyme A + H+  (cytosol)
   Genes: WP_018996914.1

6. Aconitase, EC 4.2.1.3
   Citrate <=> Isocitrate  (cytosol)
   Genes: WP_018997209.1 or WP_018998364.1

7. Aconitase (half-reaction B, Isocitrate hydro-lyase), EC 4.2.1.3
   Cis-Aconitate + H2O <=> Isocitrate  (cytosol)
   Genes: WP_018997209.1 or WP_018998364.1

8. Isocitrate dehydrogenase (NADP), EC 1.1.1.42
   Isocitrate + Nicotinamide adenine dinucleotide phosphate <=> 2-Oxoglutarate + CO2 + Nicotinamide adenine dinucleotide phosphate - reduced  (cytosol)
   Genes: WP_018996044.1

9. Aconitase (half-reaction A, Citrate hydro-lyase), EC 4.2.1.3
   Citrate <=> Cis-Aconitate + H2O  (cytosol)
   Genes: WP_018997209.1 or WP_018998364.1

10. Citrate lyase, EC 4.1.3.6
   Citrate => Acetate + Oxaloacetate  (cytosol)
   Genes: WP_018996392.1

Genes: WP_018997209.1, WP_018998364.1, WP_018995786.1, WP_018996392.1, WP_018996914.1, WP_018997803.1, WP_018996044.1, WP_026296597.1, WP_018995783.1, WP_018995784.1